Dimethylallyl diphosphate biosynthesis in Chlamydomonas incerta

Class: Isoprenoid biosynthesis. Proteins placed by automatic annotation (unreviewed entries).

Other members. Genes: HXX76_009011 (A0A835SRX8)
